FAD biosynthesis in Pedobacter frigiditerrae

Class: Cofactor biosynthesis. Proteins placed by automatic annotation (unreviewed entries).

Sub-pathway: FAD from FMN
Step 1 of 1: FAD synthase (EC 2.7.7.2); riboflavin kinase (EC 2.7.1.26). Genes: EZ428_23250 (A0A4R0MJ42)
  FMN + ATP + H(+) = FAD + diphosphate [RHEA:17237]
  riboflavin + ATP = FMN + ADP + H(+) [RHEA:14357]
